Pentose phosphate pathway in Hartmannibacter diazotrophicus E19T

Genome GCF_900231165.1 (Alphaproteobacteria); 5 of 8 orthologous groups present.

- Zwf, Glucose-6-phosphate dehydrogenase (COG0364; EC 1.1.1.49): HDIA_RS13725 (WP_099556678.1, 494 aa)
  D-glucose 6-phosphate + NADP(+) = 6-phospho-D-glucono-1,5-lactone + NADPH + H(+)
- Rpe, Ribulose-5-phosphate 3-epimerase (COG0036; EC 5.1.3.1): HDIA_RS11095 (WP_099556217.1, 219 aa), HDIA_RS19405 (WP_099559029.1, 231 aa)
  D-ribulose 5-phosphate = D-xylulose 5-phosphate
- RpiA, Ribose 5-phosphate isomerase A (COG0120; EC 5.3.1.6): HDIA_RS14240 (WP_099556767.1, 232 aa)
  aldehydo-D-ribose 5-phosphate = D-ribulose 5-phosphate
- TktA, Transketolase (COG0021; EC 2.2.1.1): HDIA_RS11085 (WP_245884286.1, 665 aa), HDIA_RS18320 (WP_099557477.1, 662 aa), HDIA_RS19440 (WP_099557661.1, 665 aa), HDIA_RS24735 (WP_099559180.1, 672 aa)
  D-sedoheptulose 7-phosphate + D-glyceraldehyde 3-phosphate = aldehydo-D-ribose 5-phosphate + D-xylulose 5-phosphate
- TalB, Transaldolase (COG0176; EC 2.2.1.2): HDIA_RS23080 (WP_099558330.1, 319 aa)
  D-sedoheptulose 7-phosphate + D-glyceraldehyde 3-phosphate = D-erythrose 4-phosphate + beta-D-fructose 6-phosphate
Not found in this genome: Pgl (COG0363), Gnd (COG0362), RpiB (COG0698)
